Cell wall organisation > lignin > monolignol biosynthesis > cinnamyl-alcohol dehydrogenase
Populus trichocarpa, MapMan bin assignment (PLAZA 5.0)

Identifier: 21.6.1.8
Parent bin: Cell wall organisation > lignin > monolignol biosynthesis

Genes assigned to this bin (1):
- LOC7490064 (probable cinnamyl alcohol dehydrogenase)
